Hydrogen sulfide biosynthesis in Neisseria sicca ATCC 29256

Class: Sulfur metabolism. Proteins placed by automatic annotation (unreviewed entries).

Sub-pathway: hydrogen sulfide from sulfite (NADPH route)
Step 1 of 1: assimilatory sulfite reductase (NADPH) (EC 1.8.1.2). Genes: NEISICOT_03687 (C6MAV5)
  hydrogen sulfide + 3 NADP(+) + 3 H2O = sulfite + 3 NADPH + 4 H(+) [RHEA:13801]
